Entner-Doudoroff pathway in Pseudosulfitobacter pseudonitzschiae

Class: Carbohydrate metabolism. Proteins placed by automatic annotation (unreviewed entries).

Member: phosphogluconate dehydratase (EC 4.2.1.12). Genes: edd (SUH3_19325, A0A073J1E9), edd (SULPSESMR1_01002, A0A221JYM0)
  6-phospho-D-gluconate = 2-dehydro-3-deoxy-6-phospho-D-gluconate + H2O [RHEA:17277]
